Lipoprotein biosynthesis (N-acyl transfer) in Desulfofustis glycolicus DSM 9705

Class: Protein modification. Proteins placed by automatic annotation (unreviewed entries).

Member: apolipoprotein N-acyltransferase (EC 2.3.1.269). Genes: lnt (SAMN02745124_00262, A0A1M5SD40)
  N-terminal S-1,2-diacyl-sn-glyceryl-L-cysteinyl-[lipoprotein] + a glycerophospholipid = N-acyl-S-1,2-diacyl-sn-glyceryl-L-cysteinyl-[lipoprotein] + a 2-acyl-sn-glycero-3-phospholipid + H(+) [RHEA:48228]
